Pathway: Pentose and glucuronate interconversions - Vescimonas coprocola
KEGG pathway vcop00040
Organism: Vescimonas coprocola (Prokaryotes > Bacteria > Clostridia > Vescimonas)
Projected from a reference pathway through KEGG orthologs, so not all of it need apply to this organism.
Class: Metabolism > Carbohydrate metabolism

Glucuronate degradation, glucuronate => pyruvate + glyceraldehyde-3P (module M00061, complete in this genome)
1. D-Glucuronate <=> D-Fructuronate (R01482, EC 5.3.1.12). Catalysed by glucuronate isomerase: uxaC (MM50RIKEN_02000).
2. D-Fructuronate <=> D-Mannonate. D-Mannonate + NAD+ <=> D-Fructuronate + NADH + H+ (R02454, EC 1.1.1.57). Catalysed by fructuronate reductase: MM50RIKEN_01920.
3. D-Mannonate <=> 2-Dehydro-3-deoxy-D-gluconate. D-Mannonate <=> 2-Dehydro-3-deoxy-D-gluconate + H2O (R05606, EC 4.2.1.8). Catalysed by mannonate dehydratase: uxuA (MM50RIKEN_01910).
4. 2-Dehydro-3-deoxy-D-gluconate <=> 2-Dehydro-3-deoxy-6-phospho-D-gluconate. ATP + 2-Dehydro-3-deoxy-D-gluconate <=> ADP + 2-Dehydro-3-deoxy-6-phospho-D-gluconate (R01541, EC 2.7.1.45). Catalysed by 2-dehydro-3-deoxygluconokinase: MM50RIKEN_01890, MM50RIKEN_06260.
5. 2-Dehydro-3-deoxy-6-phospho-D-gluconate <=> Pyruvate + D-Glyceraldehyde 3-phosphate. 2-Dehydro-3-deoxy-6-phospho-D-gluconate <=> D-Glyceraldehyde 3-phosphate + Pyruvate (R05605, EC 4.1.2.14). Catalysed by 2-dehydro-3-deoxyphosphogluconate aldolase / (4S)-4-hydroxy-2-oxoglutarate aldolase: MM50RIKEN_01900, MM50RIKEN_06250.

Galacturonate degradation, bacteria, galacturonate => pyruvate + glyceraldehyde-3P (module M00631, complete in this genome)
1. D-Galacturonate <=> D-Tagaturonate (R01983, EC 5.3.1.12). Catalysed by glucuronate isomerase: uxaC.
2. D-Tagaturonate => D-Altronate. D-Altronate + NAD+ <=> D-Tagaturonate + NADH + H+ (R02555, EC 1.1.1.58). Catalysed by tagaturonate reductase: uxaB (MM50RIKEN_02030).
3. D-Altronate => 2-Dehydro-3-deoxy-D-gluconate. D-Altronate <=> 2-Dehydro-3-deoxy-D-gluconate + H2O (R01540, EC 4.2.1.7). Catalysed by altronate hydrolase: MM50RIKEN_02020.
4. 2-Dehydro-3-deoxy-D-gluconate <=> 2-Dehydro-3-deoxy-6-phospho-D-gluconate. Reaction R01541 (MM50RIKEN_01890, MM50RIKEN_06260), as in step 4 of module M00061.
5. 2-Dehydro-3-deoxy-6-phospho-D-gluconate <=> Pyruvate + D-Glyceraldehyde 3-phosphate. Reaction R05605 (MM50RIKEN_01900, MM50RIKEN_06250), as in step 5 of module M00061.

Further reactions
  D-Ribulose 5-phosphate <=> D-Xylulose 5-phosphate (R01529, EC 5.1.3.1). Catalysed by ribulose-phosphate 3-epimerase: rpe (MM50RIKEN_13250).

Modules complete in this genome
  Glucuronate degradation, glucuronate => pyruvate + glyceraldehyde-3P (M00061)
  Galacturonate degradation, bacteria, galacturonate => pyruvate + glyceraldehyde-3P (M00631)
